Organism: Olea europaea var. sylvestris

Inferred computationally, by protein orthology, from the curated rice pathway; names of forms and residue numbers follow that pathway's proteins.

Steps, following the curated links (steps without a link are placed after those that make their inputs):

Step 1. Conversion of uracil to dihydrouracil
Inputs: NADPH + Ura
Outputs: 5,6-Dihydrouracil + NADP+
Compartment: plastid stroma
Catalysed by: Homologues of dihydropyrimidine dehydrogenase, dihydropyrimidine dehydrogenase (NADP+) activity (EC 1.3.1.2)
Where:
  Ura = uracil
  Homologues of dihydropyrimidine dehydrogenase = any of OE9A093852, OE9A008186, OE9A046784

Step 2. Conversion of dihydrouracil to ureidopropionate
Inputs: H2O + 5,6-Dihydrouracil
Outputs: UPROP
Compartment: cytosol
Catalysed by: Homologues of dihydropyrimidinase, dihydropyrimidinase activity (EC 3.5.2.2)
Where:
  UPROP = N-carbamoyl-beta-alaninate
  Homologues of dihydropyrimidinase = any of OE9A005339, OE9A112426
Leads to: step 3

Step 3. Formation of Beta-alanine from ureidopropionate
Inputs: H2O + UPROP
Outputs: NH3 + CO2 + b-Ala
Compartment: cytosol
Catalysed by: OE9A073831, beta-ureidopropionase activity (EC 3.5.1.6)
Where:
  b-Ala = beta-alanine zwitterion

Genes (6): OE9A005339, OE9A008186, OE9A046784, OE9A073831, OE9A093852, OE9A112426

Name of the pathway: Beta-alanine biosynthesis III
Plant Reactome R-OES-1119297; GO: beta-alanine biosynthetic process (GO:0019483)

Parent pathway: Amino acid biosynthesis